Glyoxylate and dicarboxylate metabolism in Collinsella aerofaciens ERR2230156
Subsystem of AGORA2 Collinsella aerofaciens ERR2230156, a genome-scale metabolic model of Collinsella aerofaciens ERR2230156, version 2.01. It holds 3 reactions and 5 genes.

1. Glyoxylate Oxidase
   glyoxylate + H2O + NAD+ → 2 H+ + NADH + oxalate(2-)  (cytosol)
   Genes: ERR2230156.contigs.RAST.CDS.1415 or ERR2230156.contigs.RAST.CDS.1398

2. lacaldehyde reductase (S-propane-1,2-diol forming), EC 1.1.1.77
   H+ + (S)-lactaldehyde + NADH ⇌ (S)-propane-1,2-diol + NAD+  (cytosol)
   Genes: ERR2230156.contigs.RAST.CDS.915

3. Phosphoglycolate Phosphatase, EC 3.1.3.18
   2-phosphonatoglycolate(3-) + H2O → glycolate + phosphate  (cytosol)
   Genes: ERR2230156.contigs.RAST.CDS.703 or ERR2230156.contigs.RAST.CDS.192